L-methionine biosynthesis via salvage pathway in Sulfoacidibacillus thermotolerans

Class: Amino-acid biosynthesis. Proteins placed by automatic annotation (unreviewed entries).

Sub-pathway: L-methionine from S-methyl-5-thio-alpha-D-ribose 1-phosphate
Step 1 of 6: S-methyl-5-thioribose-1-phosphate isomerase (EC 5.3.1.23). Genes: mtnA (BM613_05645, A0A2U3D9N4)
  5-(methylsulfanyl)-alpha-D-ribose 1-phosphate = 5-(methylsulfanyl)-D-ribulose 1-phosphate [RHEA:19989]
